L-threonine biosynthesis in Bathymodiolus thermophilus thioautotrophic gill symbiont

Class: Amino-acid biosynthesis. Proteins placed by automatic annotation (unreviewed entries).

Sub-pathway: L-threonine from L-aspartate
Step 1 of 5: aspartate kinase (EC 2.7.2.4). Genes: THERMOS_366 (A0A1J5TYB3)
  L-aspartate + ATP = 4-phospho-L-aspartate + ADP [RHEA:23776]
Step 2 of 5: aspartate-semialdehyde dehydrogenase (EC 1.2.1.11). Genes: asd (THERMOS_988, A0A1J5U9K2)
  L-aspartate 4-semialdehyde + phosphate + NADP(+) = 4-phospho-L-aspartate + NADPH + H(+) [RHEA:24284]
Step 3 of 5: homoserine dehydrogenase (EC 1.1.1.3). Genes: THERMOS_2341 (A0A1J5TXS4)
  L-homoserine + NAD(+) = L-aspartate 4-semialdehyde + NADH + H(+) [RHEA:15757]
Step 5 of 5: threonine synthase (EC 4.2.3.1). Genes: THERMOS_2342 (A0A8H8XF49)
  O-phospho-L-homoserine + H2O = L-threonine + phosphate [RHEA:10840]
